Alternate Carbon Metabolism in Phenylobacterium immobile ATCC 35973 strain E
Subsystem of EMBL GEMs Phenylobacterium immobile ATCC 35973 strain E, a genome-scale metabolic model of Phenylobacterium immobile ATCC 35973 strain E. It holds 61 reactions and 46 genes.
The model file names no subsystems; reactions are grouped by the subsystem or pathway that their identifiers have in BiGG, VMH, KEGG or MetaCyc, so a group may be only a fragment of its pathway.

1. 2hh24dd hydratase (2HH24DDH1)
   H2O + 2-Hydroxyhepta-2-4-dienedioate => 2,4-Dihydroxyhept-2-enedioate  (cytosol)
   Genes: WP_091743246.1

2. 2,4-dihydroxyhept-2-ene-1,7-dioic acid aldolase (DHEDAA), EC 4.1.2.52
   2,4-Dihydroxyhept-2-enedioate => Pyruvate + Succinic semialdehyde  (cytosol)
   Genes: WP_091743245.1

3. Methylisocitrate lyase (MCITL2), EC 4.1.3.30
   Methylisocitrate <=> Pyruvate + Succinate  (cytosol)
   Genes: WP_091742387.1

4. 3-hydroxycinnamate hydroxylase (3HCINNMH), EC 1.14.13.127
   3-hydroxycinnamic acid + H+ + NADH + O2 => 2,3-dihydroxicinnamic acid + H2O + NAD+  (cytosol)
   Genes: WP_091743243.1

5. 2,3-dihydroxycinnamate 1,2-dioxygenase (DHCINDO), EC 1.13.11.16
   2,3-dihydroxicinnamic acid + O2 => H+ + 2-hydroxy-6-ketononatrienedioate  (cytosol)
   Genes: WP_091743248.1

6. 2-hydroxy-6-ketononotrienedioate hydrolase (HKNTDH), EC 3.7.1.14
   H2O + 2-hydroxy-6-ketononatrienedioate => Fumarate + H+ + 2-Oxopent-4-enoate  (cytosol)
   Genes: WP_091737387.1

7. 2-oxopent-4-enoate hydratase (OP4ENH), EC 4.2.1.80
   H2O + 2-Oxopent-4-enoate => 4-Hydroxy-2-oxopentanoate  (cytosol)
   Genes: WP_091737356.1 or WP_091741570.1 or WP_091743246.1

8. 4-hydroxy-2-oxopentanoate aldolase (HOPNTAL), EC 4.1.3.39
   4-Hydroxy-2-oxopentanoate => Acetaldehyde + Pyruvate  (cytosol)
   Genes: WP_091737362.1

9. 3-(3-hydroxy-phenyl)propionate hydroxylase (3HPPPNH), EC 1.14.13.127
   3-(3-hydroxy-phenyl)propionate + H+ + NADH + O2 => 3-(2,3-Dihydroxyphenyl)propanoate + H2O + NAD+  (cytosol)
   Genes: WP_091743243.1

10. 2,3-dihydroxypheylpropionate 1,2-dioxygenase (HPPPNDO), EC 1.13.11.16
   3-(2,3-Dihydroxyphenyl)propanoate + O2 => H+ + 2-Hydroxy-6-oxonona-2,4-diene-1,9-dioate  (cytosol)
   Genes: WP_091743248.1

11. 2-hydroxy-6-ketonona-2,4-dienedioic acid hydrolase (HKNDDH), EC 3.7.1.14
   H2O + 2-Hydroxy-6-oxonona-2,4-diene-1,9-dioate => H+ + 2-Oxopent-4-enoate + Succinate  (cytosol)
   Genes: WP_091737387.1

12. Arabinose-5-phosphate isomerase (A5PISO), EC 5.3.1.13
   D-Ribulose 5-phosphate <=> D-Arabinose 5-phosphate  (cytosol)
   Genes: WP_091743181.1

13. N-acetylmuramate 6-phosphate hydrolase (ACM6PH), EC 4.2.1.126
   N-acetylmuramate 6-phosphate + H2O => N-Acetyl-D-glucosamine 6-phosphate + D-Lactate  (cytosol)

14. N-acetylglucosamine-6-phosphate deacetylase (AGDC), EC 3.5.1.25
   N-Acetyl-D-glucosamine 6-phosphate + H2O => Acetate + D-Glucosamine 6-phosphate  (cytosol)
   Genes: WP_091741745.1

15. Alcohol dehydrogenase (glycerol) (ALCD19), EC 1.1.1.72
   D-Glyceraldehyde + H+ + NADH <=> Glycerol + NAD+  (cytosol)
   Genes: WP_091742953.1

16. Glycerol kinase (GLYK), EC 2.7.1.30
   ATP + Glycerol => ADP + Glycerol 3-phosphate + H+  (cytosol)
   Genes: WP_091739899.1

17. Aldehyde dehydrogenase (butanal, NAD) (ALDD4)
   Butanal + H2O + NAD+ => Butyrate (n-C4:0) + 2 H+ + NADH  (cytosol)

18. L-fucose isomerase (ARABDI), EC 5.3.1.3
   D Arabinose <=> D-Ribulose  (cytosol)
   Genes: WP_091742184.1

19. 3,5-cyclic-nucleotide phosphodiesterase (CDGUNPD)
   H2O + Cyclic diguanosine monophosphate => H+ + 5-Phosphoguanylyl(3->5)guanosine  (cytosol)
   Genes: WP_091737329.1 or WP_091737660.1 or WP_091741938.1 or WP_091742578.1

20. D(-)-tartrate dehydratase (DTARTD), EC 4.2.1.81
   D-tartrate => H2O + Oxaloacetate  (cytosol)
   Genes: WP_091734822.1

21. 2-methylcitrate synthase (MCITS), EC 2.3.3.5
   H2O + Oxaloacetate + Propanoyl-CoA => 2-Methylcitrate + CoA + H+  (cytosol)

22. 2-methylcitrate dehydratase (MCITD), EC 4.2.1.79
   2-Methylcitrate => Cis-2-Methylaconitate + H2O  (cytosol)

23. 2-methylisocitrate dehydratase (MICITDr), EC 4.2.1.99
   Cis-2-Methylaconitate + H2O <=> Methylisocitrate  (cytosol)
   Genes: WP_091735532.1

24. Fatty acid oxidation (Butanoyl-CoA ) (FAO4)
   Butanoyl-CoA + FAD + H2O + NAD+ => Acetoacetyl-CoA + FADH2 + H+ + NADH  (cytosol)

25. Formyl-CoA Transferase (FORCT), EC 2.8.3.16
   Formyl-CoA + Oxalate <=> Formate + Oxalyl-CoA  (cytosol)
   Genes: WP_091741573.1

26. Galactarate dehydratase (GALCTD), EC 4.2.1.42
   D-Galactarate => 5-Dehydro-4-deoxy-D-glucarate + H2O  (cytosol)

27. 5-dehydro-4-deoxyglucarate aldolase (GLCRAL), EC 4.1.2.20
   5-Dehydro-4-deoxy-D-glucarate => 2-Hydroxy-3-oxopropanoate + Pyruvate  (cytosol)
   Genes: WP_091743245.1

28. Tartronate semialdehyde reductase (TRSARr), EC 1.1.1.60
   2-Hydroxy-3-oxopropanoate + H+ + NADH <=> (R)-Glycerate + NAD+  (cytosol)
   Genes: WP_091738752.1

29. Galactokinase (GALKr), EC 2.7.1.6
   ATP + D-Galactose <=> ADP + Alpha-D-Galactose 1-phosphate + H+  (cytosol)

30. UDPglucose--hexose-1-phosphate uridylyltransferase (UGLT), EC 2.7.7.12
   Alpha-D-Galactose 1-phosphate + UDPglucose <=> D-Glucose 1-phosphate + UDPgalactose  (cytosol)

31. Phosphoglucomutase (PGMT), EC 5.4.2.5
   D-Glucose 1-phosphate <=> D-Glucose 6-phosphate  (cytosol)
   Genes: WP_091742827.1

32. Alpha,alpha-trehalose-phosphate synthase (UDP-forming) (TRE6PS), EC 2.4.1.15
   D-Glucose 6-phosphate + UDPglucose => H+ + Alpha,alpha'-Trehalose 6-phosphate + UDP  (cytosol)
   Genes: WP_091740608.1

33. Trehalose-phosphatase (TRE6PP), EC 3.1.3.12
   H2O + Alpha,alpha'-Trehalose 6-phosphate => Phosphate + Trehalose  (cytosol)
   Genes: WP_091740608.1 or WP_091740611.1 or WP_091740802.1

34. Maltose trehalose isomerase (MTI), EC 5.4.99.16
   Trehalose <=> Maltose  (cytosol)

35. UDPglucose 4-epimerase (UDPG4E), EC 5.1.3.2
   UDPglucose <=> UDPgalactose  (cytosol)
   Genes: WP_091742438.1

36. Hydroxypyruvate reductase (NADH) (HPYRRx), EC 1.1.1.81
   H+ + Hydroxypyruvate + NADH => (R)-Glycerate + NAD+  (cytosol)
   Genes: WP_091735330.1 or WP_091735802.1 or WP_091740478.1

37. Hydroxypyruvate reductase (NADPH) (HPYRRy), EC 1.1.1.81
   H+ + Hydroxypyruvate + NADPH => (R)-Glycerate + NADP+  (cytosol)
   Genes: WP_091740478.1

38. Lactaldehyde dehydrogenase (LCADi), EC 1.2.1.22
   H2O + L-Lactaldehyde + NAD+ => 2 H+ + L-Lactate + NADH  (cytosol)
   Genes: WP_091742953.1

39. Malate decarboxylating oxidoreductase (decarboxylating) (MALDDH), EC 1.1.1.83
   D-Malate + NAD+ => CO2 + NADH + Pyruvate  (cytosol)

40. Maltodextrin glucosidase (maltoheptaose) (MLTG5), EC 3.2.1.20
   H2O + Maltoheptaose => D-Glucose + Maltohexaose  (cytosol)
   Genes: WP_091737073.1

41. Maltodextrin glucosidase (maltohexaose) (MLTG4), EC 3.2.1.20
   H2O + Maltohexaose => D-Glucose + Maltopentaose  (cytosol)
   Genes: WP_091737073.1

42. Maltodextrin glucosidase (maltopentaose) (MLTG3), EC 3.2.1.74
   H2O + Maltopentaose => D-Glucose + Maltotetraose  (cytosol)
   Genes: WP_091737073.1

43. Maltodextrin glucosidase (maltotetraose) (MLTG2)
   H2O + Maltotetraose => D-Glucose + Maltotriose  (cytosol)
   Genes: WP_091737073.1

44. Maltodextrin glucosidase (maltotriose) (MLTG1), EC 3.2.1.20
   H2O + Maltotriose => D-Glucose + Maltose  (cytosol)
   Genes: WP_091737073.1

45. Methylmalonyl-CoA mutase (MMM2), EC 5.4.99.2
   Succinyl-CoA => (R)-Methylmalonyl-CoA  (cytosol)
   Genes: WP_091740089.1 and WP_091740092.1

46. Methylmalonyl-CoA epimerase (MME), EC 5.1.99.1
   (R)-Methylmalonyl-CoA <=> (S)-Methylmalonyl-CoA  (cytosol)
   Genes: WP_091739427.1

47. Methylmalonyl-CoA decarboxylase (MMCD), EC 4.1.1.9
   H+ + (S)-Methylmalonyl-CoA => CO2 + Propanoyl-CoA  (cytosol)

48. Phosphate acetyltransferase (PTA2), EC 2.3.1.8
   Phosphate + Propanoyl-CoA => CoA + Propanoyl phosphate  (cytosol)

49. Propionate kinase (PPAKr), EC 2.7.2.15
   ADP + Propanoyl phosphate <=> ATP + Propionate (n-C3:0)  (cytosol)
   Genes: WP_091740611.1 or WP_091740802.1

50. Acetate-CoA ligase (ADP-forming) (ACCOAL), EC 6.2.1.13
   ATP + CoA + Propionate (n-C3:0) => ADP + Phosphate + Propanoyl-CoA  (cytosol)
   Genes: WP_091735249.1

51. Phosphoglycolate phosphatase (PGLYCP), EC 3.1.3.18
   2-Phosphoglycolate + H2O => Glycolate + Phosphate  (cytosol)
   Genes: WP_091737035.1 or WP_091737945.1 or WP_091742812.1 or WP_091743009.1

52. Glycolate oxidase (GLYCTO2)
   Glycolate + Ubiquinone-8 => Glyoxylate + Ubiquinol-8  (cytosol)
   Genes: (WP_091741547.1 and WP_091741551.1) or (WP_091741547.1 and WP_091741551.1 and WP_091741554.1)

53. Glycolate oxidase (GLYCTO3)
   Glycolate + Menaquinone 8 => Glyoxylate + Menaquinol 8  (cytosol)
   Genes: (WP_091741547.1 and WP_091741551.1) or (WP_091741547.1 and WP_091741551.1 and WP_091741554.1)

54. Glycolate oxidase (GLYCTO4)
   2-Demethylmenaquinone 8 + Glycolate => 2-Demethylmenaquinol 8 + Glyoxylate  (cytosol)
   Genes: (WP_091741547.1 and WP_091741551.1) or (WP_091741547.1 and WP_091741551.1 and WP_091741554.1)

55. Phosphomannomutase (PMANM), EC 5.4.2.8
   D-Mannose 1-phosphate <=> D-Mannose 6-phosphate  (cytosol)
   Genes: WP_091743182.1

56. Mannose-6-phosphate isomerase (MAN6PI), EC 5.3.1.8
   D-Mannose 6-phosphate <=> D-Fructose 6-phosphate  (cytosol)
   Genes: WP_091736932.1

57. Mannose 6-phosphate phosphatase (MN6PP)
   H2O + D-Mannose 6-phosphate => D-Mannose + Phosphate  (cytosol)
   Genes: WP_091737125.1

58. Hexokinase (D-mannose:ATP) (HEX4), EC 2.7.1.7
   ATP + D-Mannose => ADP + H+ + D-Mannose 6-phosphate  (cytosol)

59. Ribokinase (RBK), EC 2.7.1.15
   ATP + D-Ribose => ADP + H+ + Alpha-D-Ribose 5-phosphate  (cytosol)

60. Sucrose hydrolyzing enzyme (SUCR), EC 3.2.1.48
   H2O + Sucrose => D-Fructose + D-Glucose  (cytosol)
   Genes: WP_091737073.1

61. Hexokinase (D-fructose:ATP) (HEX7), EC 2.7.1.4
   ATP + D-Fructose => ADP + D-Fructose 6-phosphate + H+  (cytosol)
   Genes: WP_091735824.1